Organism: Petunia axillaris
Source: MapMan bin assignment (PLAZA 5.0)

Genes assigned to this bin (2):
- Peaxi162Scf00213g00074
- Peaxi162Scf01070g10014

MapMan bin: RNA processing > pre-mRNA splicing > spliceosome-associated non-snRNP factor activities > splicing factor (RSZ21/22)
Identifier: 16.2.6.4
Parent bin: RNA processing > pre-mRNA splicing > spliceosome-associated non-snRNP factor activities
